Pentose phosphate pathway in Mycobacterium shimoidei

Class: Carbohydrate degradation. Proteins placed by automatic annotation (unreviewed entries).

Sub-pathway: D-ribose 5-phosphate from D-ribulose 5-phosphate (non-oxidative stage)
Step 1 of 1: ribose-5-phosphate isomerase (EC 5.3.1.6). Genes: MSP7336_02817 (A0A375Z0U1)
  aldehydo-D-ribose 5-phosphate = D-ribulose 5-phosphate [RHEA:14657]

Sub-pathway: D-glyceraldehyde 3-phosphate and beta-D-fructose 6-phosphate from D-ribose 5-phosphate and D-xylulose 5-phosphate (non-oxidative stage)
Step 2 of 3: transaldolase (EC 2.2.1.2). Genes: tal (MSP7336_03795, A0A375Z358), tal (MSP7336_04482, A0A375Z547)
  D-sedoheptulose 7-phosphate + D-glyceraldehyde 3-phosphate = D-erythrose 4-phosphate + beta-D-fructose 6-phosphate [RHEA:17053]

Sub-pathway: D-ribulose 5-phosphate from D-glucose 6-phosphate (oxidative stage)
Step 1 of 3: glucose-6-phosphate dehydrogenase (NADP(+)) (EC 1.1.1.49); glucose-6-phosphate dehydrogenase [NAD(P)(+)] (EC 1.1.1.363). Genes: zwf (MSP7336_03796, A0A1E3T3I9), zwf (MSP7336_02252, A0A1E3TDM0), zwf (MSP7336_03775, A0A375Z341)
  D-glucose 6-phosphate + NADP(+) = 6-phospho-D-glucono-1,5-lactone + NADPH + H(+) [RHEA:15841]
Step 2 of 3: 6-phosphogluconolactonase (EC 3.1.1.31). Genes: pgl (MSP7336_03798, A0A375Z317)
  6-phospho-D-glucono-1,5-lactone + H2O = 6-phospho-D-gluconate + H(+) [RHEA:12556]
Step 3 of 3: phosphogluconate dehydrogenase (NADP(+)-dependent, decarboxylating) (EC 1.1.1.44). Genes: MSP7336_03465 (A0A375Z215)
  6-phospho-D-gluconate + NADP(+) = D-ribulose 5-phosphate + CO2 + NADPH [RHEA:10116]
